A KEGG organism pathway
Organism: Aspergillus fischeri (Eukaryotes > Fungi > Ascomycetes > Eurotiomycetes)
Genes are placed on KEGG's reference pathway by orthology. The organism may not use every step.

Genes
NFIA_026530: 8-oxoguanine DNA glycosylase [K03660; EC 3.2.2.-, 4.2.99.18]
NFIA_033420: DNA repair protein, putative [K10773; EC 3.2.2.-, 4.2.99.18]
NFIA_082930: uracil DNA N-glycosylase, putative [K03648; EC 3.2.2.27]
NFIA_059260: uracil DNA glycosylase superfamily protein [K20813; EC 3.2.2.29]
NFIA_053780: DNA (apurinic or apyrimidinic site) lyase, endon uclease [K10771; EC 3.1.11.2]
NFIA_052470: conserved hypothetical protein [K08073; EC 3.1.3.32, 2.7.1.78]
NFIA_086360: tyrosyl-DNA phosphodiesterase, putative [K10862; EC 3.1.4.-]
NFIA_079950: poly(ADP)-ribose polymerase PARP, putative [K28005; EC 2.4.2.30]
NFIA_091390: conserved hypothetical protein [K10863; EC 3.6.1.70, 3.6.1.71, 3.6.1.72]
NFIA_074570: DNA polymerase gamma [K02332; EC 2.7.7.7]
NFIA_091900: DNA polymerase delta large chain [K02327; EC 2.7.7.7]
NFIA_108220: DNA polymerase delta subunit 2, putative [K02328]
NFIA_092010: uncharacterized protein [K03504]
NFIA_056340: DNA polymerase delta subunit 4, putative [K03505]
NFIA_067730: DNA polymerase epsilon, catalytic subunit A/POL2, putative [K02324; EC 2.7.7.7]
NFIA_082970: DNA polymerase epsilon subunit B, putative [K02325; EC 2.7.7.7]
NFIA_019830: proliferating cell nuclear antigen [K04802]
NFIA_087400: chromosome transmission fidelity factor [K10754]

The pathway described above: Base excision repair - Aspergillus fischeri
KEGG pathway nfi03410
Class: Genetic Information Processing > Replication and repair
